# RNA processing > organelle machinery > pre-mRNA splicing > plastidial RNA splicing > group-II intron splicing > CRS2-CAF splicing factor complexes > component CAF

Organism: Cucumis sativus L.
Source: MapMan bin assignment (PLAZA 5.0)

Genes assigned to this bin (2):
- CsaV3_5G031420
- CsaV3_2G002040

Identifier: 16.11.4.1.1.9.2
Parent bin: RNA processing > organelle machinery > pre-mRNA splicing > plastidial RNA splicing > group-II intron splicing > CRS2-CAF splicing factor complexes
